MapMan bin: Protein translocation > chloroplast > inner envelope TIC translocation system
Species: Utricularia gibba
Database: MapMan bin assignment (PLAZA 5.0)
Identifier: 23.1.3
Parent bin: Protein translocation > chloroplast
Child terms with annotated genes: Protein translocation > chloroplast > inner envelope TIC translocation system > TIC-20 complex (3); Protein translocation > chloroplast > inner envelope TIC translocation system > translocation channel (Tic110) (1); Protein translocation > chloroplast > inner envelope TIC translocation system > co-chaperone (Tic40) (1); Protein translocation > chloroplast > inner envelope TIC translocation system > AAA-ATPase motor complex (10); Protein translocation > chloroplast > inner envelope TIC translocation system > redox regulon complex (3); Protein translocation > chloroplast > inner envelope TIC translocation system > regulatory factor (Tic22) (1); Protein translocation > chloroplast > inner envelope TIC translocation system > TOC-TIC interconnecting protein (Tic236) (1)

Protein translocation > chloroplast > inner envelope TIC translocation system > TIC-20 complex (3):
unitig_26.g9345, unitig_747.g21960, unitig_736.g22368

Protein translocation > chloroplast > inner envelope TIC translocation system > translocation channel (Tic110) (1):
unitig_747.g21451

Protein translocation > chloroplast > inner envelope TIC translocation system > co-chaperone (Tic40) (1):
- unitig_8.g3641

Protein translocation > chloroplast > inner envelope TIC translocation system > AAA-ATPase motor complex (10):
unitig_91.g26530, unitig_85.g27213, unitig_27.g25343, unitig_87.g27922, unitig_91.g26489, unitig_91.g26515, unitig_91.g26516, unitig_578.g16261, unitig_748.g7620, unitig_0.g2040

Protein translocation > chloroplast > inner envelope TIC translocation system > redox regulon complex (3):
unitig_0.g2818, unitig_747.g21894, unitig_0.g71

Protein translocation > chloroplast > inner envelope TIC translocation system > regulatory factor (Tic22) (1):
- unitig_578.g16531

Protein translocation > chloroplast > inner envelope TIC translocation system > TOC-TIC interconnecting protein (Tic236) (1):
unitig_747.g21880
